Adenosylcobalamin biosynthesis in Sphingomonas jinjuensis

Class: Cofactor biosynthesis. Proteins placed by automatic annotation (unreviewed entries).

Sub-pathway: adenosylcobalamin from cob(II)yrinate a,c-diamide
Step 2 of 7: corrinoid adenosyltransferase (EC 2.5.1.17). Genes: GGQ80_000325 (A0A840F3R4)
  2 cob(II)yrinate a,c diamide + reduced [electron-transfer flavoprotein] + 2 ATP = 2 adenosylcob(III)yrinate a,c-diamide + 2 triphosphate + oxidized [electron-transfer flavoprotein] + 3 H(+) [RHEA:11528]
  2 cob(II)alamin + reduced [electron-transfer flavoprotein] + 2 ATP = 2 adenosylcob(III)alamin + 2 triphosphate + oxidized [electron-transfer flavoprotein] + 3 H(+) [RHEA:28671]
